Pathway: Peptidoglycan biosynthesis - Pseudomonas piscis
KEGG pathway ppii00550
Organism: Pseudomonas piscis (Prokaryotes > Bacteria > other Gammaproteobacteria > Pseudomonas)
Genes are placed on KEGG's reference pathway by orthology. The organism may not use every step.
Class: Metabolism > Glycan biosynthesis and metabolism

Reactions:
  UDP-N-acetyl-alpha-D-glucosamine => UDP-N-acetyl-3-(1-carboxyvinyl)-D-glucosamine. Phosphoenolpyruvate + UDP-N-acetyl-alpha-D-glucosamine <=> UDP-N-acetyl-3-(1-carboxyvinyl)-D-glucosamine + Orthophosphate (R00660, EC 2.5.1.7). Catalysed by UDP-N-acetylglucosamine 1-carboxyvinyltransferase: murA (QL104_04685).
  UDP-N-acetyl-3-(1-carboxyvinyl)-D-glucosamine => UDP-N-acetylmuramate. UDP-N-acetylmuramate + NAD+ <=> UDP-N-acetyl-3-(1-carboxyvinyl)-D-glucosamine + NADH + H+ (R03191, EC 1.3.1.98). Catalysed by UDP-N-acetylmuramate dehydrogenase: murB (QL104_09360).
  UDP-N-acetylmuramate => UDP-N-acetylmuramoyl-L-alanine. ATP + UDP-N-acetylmuramate + L-Alanine <=> ADP + Orthophosphate + UDP-N-acetylmuramoyl-L-alanine (R03193, EC 6.3.2.8). Catalysed by UDP-N-acetylmuramate--alanine ligase: murC (QL104_25885).
  UDP-N-acetylmuramoyl-L-alanine => UDP-N-acetylmuramoyl-L-alanyl-D-glutamate. ATP + UDP-N-acetylmuramoyl-L-alanine + D-Glutamate <=> ADP + Orthophosphate + UDP-N-acetylmuramoyl-L-alanyl-D-glutamate (R02783, EC 6.3.2.9). Catalysed by UDP-N-acetylmuramoylalanine--D-glutamate ligase: murD (QL104_25900).
  UDP-N-acetylmuramoyl-L-alanyl-gamma-D-glutamyl-L-lysine + D-Alanyl-D-alanine => UDPMurNAc(oyl-L-Ala-D-gamma-Glu-L-Lys-D-Ala-D-Ala). ATP + UDP-N-acetylmuramoyl-L-alanyl-gamma-D-glutamyl-L-lysine + D-Alanyl-D-alanine <=> ADP + Orthophosphate + UDPMurNAc(oyl-L-Ala-D-gamma-Glu-L-Lys-D-Ala-D-Ala) (R04573, EC 6.3.2.10). Catalysed by UDP-N-acetylmuramoyl-tripeptide--D-alanyl-D-alanine ligase: murF (QL104_25910).
  UDPMurNAc(oyl-L-Ala-D-gamma-Glu-L-Lys-D-Ala-D-Ala) + di-trans,poly-cis-Undecaprenyl phosphate => MurAc(oyl-L-Ala-D-gamma-Glu-L-Lys-D-Ala-D-Ala)-diphospho-undecaprenol. UDPMurNAc(oyl-L-Ala-D-gamma-Glu-L-Lys-D-Ala-D-Ala) + di-trans,poly-cis-Undecaprenyl phosphate <=> UMP + MurAc(oyl-L-Ala-D-gamma-Glu-L-Lys-D-Ala-D-Ala)-diphospho-undecaprenol (R05629, EC 2.7.8.13). Catalysed by phospho-N-acetylmuramoyl-pentapeptide-transferase: mraY (QL104_25905).
  MurAc(oyl-L-Ala-D-gamma-Glu-L-Lys-D-Ala-D-Ala)-diphospho-undecaprenol => Undecaprenyl-diphospho-N-acetylmuramoyl-(N-acetylglucosamine)-L-alanyl-gamma-D-glutamyl-L-lysyl-D-alanyl-D-alanine. MurAc(oyl-L-Ala-D-gamma-Glu-L-Lys-D-Ala-D-Ala)-diphospho-undecaprenol + UDP-N-acetyl-alpha-D-glucosamine <=> Undecaprenyl-diphospho-N-acetylmuramoyl-(N-acetylglucosamine)-L-alanyl-gamma-D-glutamyl-L-lysyl-D-alanyl-D-alanine + UDP (R05662, EC 2.4.1.227). Catalysed by UDP-N-acetylglucosamine--N-acetylmuramyl-(pentapeptide) pyrophosphoryl-undecaprenol N-acetylglucosamine transferase: murG (QL104_25890).
  UDP-N-acetylmuramoyl-L-alanyl-D-glutamate => UDP-N-acetylmuramoyl-L-alanyl-gamma-D-glutamyl-meso-2,6-diaminopimelate. ATP + UDP-N-acetylmuramoyl-L-alanyl-D-glutamate + meso-2,6-Diaminoheptanedioate <=> ADP + Orthophosphate + UDP-N-acetylmuramoyl-L-alanyl-gamma-D-glutamyl-meso-2,6-diaminopimelate (R02788, EC 6.3.2.13). Catalysed by UDP-N-acetylmuramoyl-L-alanyl-D-glutamate--2,6-diaminopimelate ligase: QL104_25915.
  UDP-N-acetylmuramoyl-L-alanyl-gamma-D-glutamyl-meso-2,6-diaminopimelate + D-Alanyl-D-alanine => UDP-N-acetylmuramoyl-L-alanyl-D-glutamyl-6-carboxy-L-lysyl-D-alanyl-D-alanine. ATP + UDP-N-acetylmuramoyl-L-alanyl-gamma-D-glutamyl-meso-2,6-diaminopimelate + D-Alanyl-D-alanine <=> ADP + Orthophosphate + UDP-N-acetylmuramoyl-L-alanyl-D-glutamyl-6-carboxy-L-lysyl-D-alanyl-D-alanine (R04617, EC 6.3.2.10). Catalysed by UDP-N-acetylmuramoyl-tripeptide--D-alanyl-D-alanine ligase: murF.
  UDP-N-acetylmuramoyl-L-alanyl-D-glutamyl-6-carboxy-L-lysyl-D-alanyl-D-alanine + di-trans,poly-cis-Undecaprenyl phosphate => Undecaprenyl-diphospho-N-acetylmuramoyl-L-alanyl-D-glutamyl-meso-2,6-diaminopimeloyl-D-alanyl-D-alanine. UDP-N-acetylmuramoyl-L-alanyl-D-glutamyl-6-carboxy-L-lysyl-D-alanyl-D-alanine + di-trans,poly-cis-Undecaprenyl phosphate <=> UMP + Undecaprenyl-diphospho-N-acetylmuramoyl-L-alanyl-D-glutamyl-meso-2,6-diaminopimeloyl-D-alanyl-D-alanine (R05630, EC 2.7.8.13). Catalysed by phospho-N-acetylmuramoyl-pentapeptide-transferase: mraY.
  Undecaprenyl-diphospho-N-acetylmuramoyl-L-alanyl-D-glutamyl-meso-2,6-diaminopimeloyl-D-alanyl-D-alanine => Undecaprenyl-diphospho-N-acetylmuramoyl-(N-acetylglucosamine)-L-alanyl-D-glutamyl-meso-2,6-diaminopimeloyl-D-alanyl-D-alanine. Undecaprenyl-diphospho-N-acetylmuramoyl-L-alanyl-D-glutamyl-meso-2,6-diaminopimeloyl-D-alanyl-D-alanine + UDP-N-acetyl-alpha-D-glucosamine <=> Undecaprenyl-diphospho-N-acetylmuramoyl-(N-acetylglucosamine)-L-alanyl-D-glutamyl-meso-2,6-diaminopimeloyl-D-alanyl-D-alanine + UDP (R05032, EC 2.4.1.227). Catalysed by UDP-N-acetylglucosamine--N-acetylmuramyl-(pentapeptide) pyrophosphoryl-undecaprenol N-acetylglucosamine transferase: murG.
  UDP-N-acetyl-3-(1-carboxyvinyl)-D-glucosamine => UDP-N-acetylmuramate. UDP-N-acetylmuramate + NADP+ <=> UDP-N-acetyl-3-(1-carboxyvinyl)-D-glucosamine + NADPH + H+ (R03192, EC 1.3.1.98). Catalysed by UDP-N-acetylmuramate dehydrogenase: murB.
  D-Alanine <=> D-Alanyl-D-alanine. ATP + 2 D-Alanine <=> ADP + Orthophosphate + D-Alanyl-D-alanine (R01150, EC 6.3.2.4). Catalysed by D-alanine-D-alanine ligase: QL104_25880, ddlA (QL104_26480).
  trans,trans-Farnesyl diphosphate => di-trans,poly-cis-Undecaprenyl diphosphate. trans,trans-Farnesyl diphosphate + 8 Isopentenyl diphosphate <=> di-trans,poly-cis-Undecaprenyl diphosphate + 8 Diphosphate (R06447, EC 2.5.1.31). Catalysed by undecaprenyl diphosphate synthase: uppS (QL104_05865).
  di-trans,poly-cis-Undecaprenyl diphosphate => di-trans,poly-cis-Undecaprenyl phosphate. di-trans,poly-cis-Undecaprenyl diphosphate + H2O <=> di-trans,poly-cis-Undecaprenyl phosphate + Orthophosphate (R05627, EC 3.6.1.27). Catalysed by undecaprenyl-diphosphatase: QL104_16440; undecaprenyl-diphosphatase: QL104_29795.

Other genes on the map:
  mtgA (QL104_29600): monofunctional biosynthetic peptidoglycan transglycosylase [K03814; EC 2.4.99.28]
  QL104_17390: penicillin-binding protein 1A [K05366; EC 2.4.99.28, 3.4.16.4]
  QL104_02265: penicillin-binding protein 1A [K05366; EC 2.4.99.28, 3.4.16.4]
  mrcB (QL104_26765): penicillin-binding protein 1B [K05365; EC 2.4.99.28, 3.4.16.4]
  mrdA (QL104_17385): penicillin-binding protein 2 [K05515; EC 3.4.16.4]
  mrdA (QL104_21485): penicillin-binding protein 2 [K05515; EC 3.4.16.4]
  mrdA (QL104_27715): penicillin-binding protein 2 [K05515; EC 3.4.16.4]
  QL104_17380: penicillin-binding protein 2 [K03587; EC 3.4.16.4]
  QL104_25920: penicillin-binding protein 2 [K03587; EC 3.4.16.4]
  QL104_27695: D-alanyl-D-alanine carboxypeptidase family protein [K07258; EC 3.4.16.4]
  dacB (QL104_09855): D-alanyl-D-alanine carboxypeptidase/D-alanyl-D-alanine-endopeptidase [K07259; EC 3.4.16.4, 3.4.21.-]
